A KEGG organism pathway
Organism: Segatella baroniae (Prokaryotes > Bacteria > Bacteroidota > Segatella)
Genes are placed on KEGG's reference pathway by orthology. The organism may not use every step.
Only part of this genome's gene assignments is listed here.

## Reaction sequence 1
1. Acetyl-CoA <=> Acetyl phosphate. Acetyl-CoA + Orthophosphate <=> CoA + Acetyl phosphate (R00230, EC 2.3.1.8). Catalysed by phosphate acetyltransferase: pta (L6469_08355).
2. Acetyl phosphate <=> Acetate. ATP + Acetate <=> ADP + Acetyl phosphate (R00315, EC 2.7.2.1). Catalysed by acetate kinase: L6469_08350.

## Reaction sequence 2 (genes listed for only part of it)
1. Acetyl-CoA => Pyruvate. 2 Reduced ferredoxin + Acetyl-CoA + CO2 + 2 H+ <=> 2 Oxidized ferredoxin + Pyruvate + CoA (R01196, EC 1.2.7.1, 1.2.7.11). Catalysed by 2-oxoglutarate/2-oxoacid ferredoxin oxidoreductase subunit alpha: L6469_13735; 2-oxoglutarate/2-oxoacid ferredoxin oxidoreductase subunit beta: L6469_13740; pyruvate-ferredoxin/flavodoxin oxidoreductase: nifJ (L6469_02090). Alternatively: Pyruvate + CoA + Oxidized flavodoxin <=> Acetyl-CoA + CO2 + Reduced flavodoxin (R10866, EC 1.2.8.1). Catalysed by pyruvate-ferredoxin/flavodoxin oxidoreductase: nifJ.
2. Pyruvate => Phosphoenolpyruvate. ATP + Pyruvate + Orthophosphate <=> AMP + Phosphoenolpyruvate + Diphosphate (R00206, EC 2.7.9.1). Catalysed by pyruvate, orthophosphate dikinase: ppdK (L6469_01030).
3. Phosphoenolpyruvate => Oxaloacetate. Reaction R00345.
- Alternative to steps 2-3: Pyruvate => Oxaloacetate. ATP + Pyruvate + HCO3- <=> ADP + Orthophosphate + Oxaloacetate (R00344, EC 6.4.1.1). Catalysed by pyruvate carboxylase subunit B: L6469_05910.
4. Oxaloacetate => (S)-Malate. (S)-Malate + NAD+ <=> Oxaloacetate + NADH + H+ (R00342, EC 1.1.1.37). Catalysed by malate dehydrogenase: L6469_08125.
5. (S)-Malate <=> Fumarate. (S)-Malate <=> Fumarate + H2O (R01082, EC 4.2.1.2). Catalysed by fumarate hydratase, class I: L6469_07270.
6. Fumarate <=> Succinate. Quinone + Succinate <=> Hydroquinone + Fumarate (R02164, EC 1.3.5.1). Catalysed by succinate dehydrogenase flavoprotein subunit: L6469_08900; succinate dehydrogenase iron-sulfur subunit: L6469_08895; succinate dehydrogenase cytochrome b subunit: L6469_08905.
7. Succinate => Succinyl-CoA. Reaction R00405.
8. Succinyl-CoA => 2-Oxoglutarate. 2 Reduced ferredoxin + Succinyl-CoA + CO2 + 2 H+ <=> 2 Oxidized ferredoxin + 2-Oxoglutarate + CoA (R01197, EC 1.2.7.11, 1.2.7.3). Catalysed by 2-oxoglutarate/2-oxoacid ferredoxin oxidoreductase subunit alpha: L6469_13735; 2-oxoglutarate/2-oxoacid ferredoxin oxidoreductase subunit beta: L6469_13740; 2-oxoglutarate ferredoxin oxidoreductase subunit delta: L6469_13730; 2-oxoglutarate ferredoxin oxidoreductase subunit gamma: L6469_13745.
9. 2-Oxoglutarate => Isocitrate. Isocitrate + NADP+ <=> 2-Oxoglutarate + CO2 + NADPH + H+ (R00267, EC 1.1.1.42). Catalysed by isocitrate dehydrogenase: L6469_10355.
10. Isocitrate => cis-Aconitate. Isocitrate <=> cis-Aconitate + H2O (R01900, EC 4.2.1.3). Catalysed by aconitate hydratase: L6469_05100.
11. cis-Aconitate => Citrate. Citrate <=> cis-Aconitate + H2O (R01325, EC 4.2.1.3). Catalysed by aconitate hydratase: L6469_05100.
12. Citrate => (3S)-Citryl-CoA. Reaction R01322.
13. (3S)-Citryl-CoA => Oxaloacetate + Acetyl-CoA. Reaction R00354.

## Further reactions
- 5,10-Methylenetetrahydrofolate => 5-Methyltetrahydrofolate. 5-Methyltetrahydrofolate + NAD+ <=> 5,10-Methylenetetrahydrofolate + NADH + H+ (R07168, EC 1.5.1.54). Catalysed by methylenetetrahydrofolate reductase (NADH): metF (L6469_07620).
- Acetate => Acetyl-CoA. ATP + Acetate + CoA <=> AMP + Diphosphate + Acetyl-CoA (R00235, EC 6.2.1.1). Catalysed by acetyl-CoA synthetase: L6469_08275.

Name of this pathway: Carbon fixation pathways in prokaryotes - Segatella baroniae
KEGG pathway sbao00720
Class: Metabolism > Energy metabolism

Carbon fixation is an important pathway for autotrophs living in various environments. Plants and cyanobacteria fix CO2 as organic compounds using solar energy mainly by the reductive pentose phosphate cycle (also called Calvin cycle, Calvin-Benson cycle, or Calvin-Benson-Bassham cycle). There are, at least, five additional carbon fixation pathways known to exist in autotrophic bacteria and archaea, which differ in reducing compounds, energy source, and oxygen sensitivity of enzymes. (i) The reductive citric acid cycle (Arnon-Buchanan cycle) is found in microaerophiles and anaerobes, such as green sulfur bacteria. In one complete turn of this cycle, four molecules of CO2 are fixed by the enzymes that are sensitive to oxygen, resulting in the production of one molecule of oxaloacetate, which is itself an intermediate of the cycle. (ii) The reductive acetyl-CoA pathway (Wood-Ljungdahl pathway) is found in strictly anaerobic bacteria and archaea (Proteobacteria, Planctomycetes, Spirochaetes, and Euryarchaeota), some of which are methane-forming. A bifunctional enzyme, carbon monoxide dehydrogenase/acetyl-CoA synthase, catalyzes the reactions from CO2 to CO and from CO2 to a methyl group, and then to generate acetyl-CoA. (iii) The 3-hydroxypropionate bicycle is found in some green non-sulphur bacteria of the family Chloroflexaceae. In one complete turn of this bicycle, three molecules of bicarbonate are converted into one molecule of pyruvate. In addition, this bicycle provides the secondary benefit of useful intermediates for biosynthesis: acetyl-CoA, glyoxylate, and succinyl-CoA. (iv) The hydroxypropionate-hydroxybutyrate cycle is found in aerobic Crenarchaeota, Acidianus, Metallosphaera, and Sulfolobales. Some of the intermediates and the carboxylation reactions are the same as in the 3-hydroxypropionate bicycle. One complete turn of this cycle generates two molecules of acetyl-CoA, one of which is reutilized in the the cycle and the other is removed for cell material biosynthesis. (v) The dicarboxylate-hydroxybutyrate cycle was named after its intermediates: succinate (a kind of dicarboxylate) and hydroxybutyrate. This cycle has been found only in Ignicoccus hospitals, a strictly anaerobic hyperthermophilic archaea. Recent genome study suggests that this cycle may exist in Desulfurococcales (to which Ignicoccus belongs) and Thermoproteales (a taxon close to the origin of archaea). The first half of the cycle, from acetyl-CoA to succinate-CoA, corresponds to the reductive citric acid cycle and the latter half of the cycle, from succinate-CoA to two molecules of acetyl-CoA, corresponds to the hydroxypropionate-hydroxybutyrate cycle.

## Modules complete in this genome
- Phosphate acetyltransferase-acetate kinase pathway, acetyl-CoA => acetate (M00579)
